EMBL GEMs Enteractinococcus helveticum UASWS1574: Histidine metabolism
Organism: Enteractinococcus helveticum UASWS1574
14 reactions and 13 genes.
The model file names no subsystems; reactions are grouped by the subsystem or pathway that their identifiers have in BiGG, VMH, KEGG or MetaCyc, so a group may be only a fragment of its pathway.

1. Phosphoribosylpyrophosphate synthetase, EC 2.7.6.1
   ATP + Alpha-D-Ribose 5-phosphate <-> AMP + H+ + 5-Phospho-alpha-D-ribose 1-diphosphate  (cytosol)
   Genes: WP_043056794.1

2. ATP phosphoribosyltransferase, EC 2.4.2.17
   ATP + 5-Phospho-alpha-D-ribose 1-diphosphate -> Diphosphate + 1-(5-Phosphoribosyl)-ATP  (cytosol)
   Genes: WP_043058334.1

3. Phosphoribosyl-ATP pyrophosphatase, EC 3.6.1.31
   H2O + 1-(5-Phosphoribosyl)-ATP -> H+ + Diphosphate + 1-(5-Phosphoribosyl)-AMP  (cytosol)
   Genes: WP_043058331.1 or WP_043058335.1

4. Phosphoribosyl-AMP cyclohydrolase, EC 3.5.4.19
   H2O + 1-(5-Phosphoribosyl)-AMP -> 1-(5-Phosphoribosyl)-5-[(5-phosphoribosylamino)methylideneamino]imidazole-4-carboxamide  (cytosol)
   Genes: WP_043058331.1

5. 1-(5-phosphoribosyl)-5-[(5-phosphoribosylamino)methylideneamino)imidazole-4-carboxamide isomerase, EC 5.3.1.16
   1-(5-Phosphoribosyl)-5-[(5-phosphoribosylamino)methylideneamino]imidazole-4-carboxamide <-> 5-[(5-phospho-1-deoxyribulos-1-ylamino)methylideneamino]-1-(5-phosphoribosyl)imidazole-4-carboxamide  (cytosol)
   Genes: WP_043055718.1

6. Imidazole-glycerol-3-phosphate synthase, EC 4.1.3.-
   L-Glutamine + 5-[(5-phospho-1-deoxyribulos-1-ylamino)methylideneamino]-1-(5-phosphoribosyl)imidazole-4-carboxamide -> 5-Amino-1-(5-Phospho-D-ribosyl)imidazole-4-carboxamide + D-erythro-1-(Imidazol-4-yl)glycerol 3-phosphate + L-Glutamate + H+  (cytosol)
   Genes: WP_043058333.1

7. Imidazoleglycerol-phosphate dehydratase, EC 4.2.1.19
   D-erythro-1-(Imidazol-4-yl)glycerol 3-phosphate -> H2O + 3-(Imidazol-4-yl)-2-oxopropyl phosphate  (cytosol)
   Genes: WP_043055716.1

8. Histidinol-phosphate transaminase, EC 2.6.1.9
   L-Glutamate + 3-(Imidazol-4-yl)-2-oxopropyl phosphate -> 2-Oxoglutarate + L-Histidinol phosphate  (cytosol)
   Genes: WP_043055744.1 or WP_043056051.1

9. Histidinol-phosphatase, EC 3.1.3.15
   H2O + L-Histidinol phosphate -> L-Histidinol + Phosphate  (cytosol)
   Genes: WP_043057492.1

10. Histidinol dehydrogenase, EC 1.1.1.23
   H2O + L-Histidinol + 2 NAD+ -> 3 H+ + L-Histidine + 2 NADH  (cytosol)
   Genes: WP_043057763.1

11. Histidase r, EC 4.3.1.3
   L-Histidine -> Ammonium + Urocanate  (cytosol)

12. Urocanase, EC 4.2.1.49
   H2O + Urocanate -> 4-Imidazolone-5-propanoate  (cytosol)

13. Imidazolonepropionase, EC 3.5.2.7
   H2O + 4-Imidazolone-5-propanoate -> H+ + N-Formimidoyl-L-glutamate  (cytosol)
   Genes: WP_043057136.1

14. Formimidoylglutamase, EC 3.5.3.8
   H+ + H2O + N-Formimidoyl-L-glutamate -> L-Glutamate + Formamide  (cytosol)
   Genes: WP_043057630.1

Genes: WP_043058334.1, WP_043057630.1, WP_043057763.1, WP_043057492.1, WP_043055744.1, WP_043056051.1, WP_043058333.1, WP_043055716.1, WP_043057136.1, WP_043058331.1, WP_043058335.1, WP_043055718.1, WP_043056794.1